# Protein biosynthesis > translation initiation > mRNA loading > eIF4F mRNA unwinding complex > component eIF4G

Organism: Cardamine hirsuta
Source: MapMan bin assignment (PLAZA 5.0)

Genes assigned to this bin (1):
- CARHR170550

Identifier: 17.4.2.3.2
Parent bin: Protein biosynthesis > translation initiation > mRNA loading > eIF4F mRNA unwinding complex
